Organism: Sutterella wadsworthensis HGA0223. Proteins placed by automatic annotation (unreviewed entries).

Sub-pathway: phosphatidylethanolamine from CDP-diacylglycerol
Step 2 of 2: phosphatidylserine decarboxylase (EC 4.1.1.65). Genes: psd (HMPREF1476_01657, S3BBD1)
  a 1,2-diacyl-sn-glycero-3-phospho-L-serine + H(+) = a 1,2-diacyl-sn-glycero-3-phosphoethanolamine + CO2 [RHEA:20828]

Pathway: phosphatidylethanolamine biosynthesis (phospholipid metabolism) in Sutterella wadsworthensis HGA0223.
